L-valine biosynthesis in Nocardioides eburneiflavus

Class: Amino-acid biosynthesis. Proteins placed by automatic annotation (unreviewed entries).

Sub-pathway: L-valine from pyruvate
Step 1 of 4: acetolactate synthase (EC 2.2.1.6). Genes: EXE59_22305 (A0A4Z1CN37), ilvN (EXE59_22300, A0A4Z1CN46)
  2 pyruvate + H(+) = (2S)-2-acetolactate + CO2 [RHEA:25249]
Step 2 of 4: ketol-acid reductoisomerase (NADP(+)) (EC 1.1.1.86); ketol-acid reductoisomerase [NAD(P)(+)] (EC 1.1.1.383). Genes: ilvC (EXE59_22295, A0A4Z1CQ45)
  (2R)-2,3-dihydroxy-3-methylbutanoate + NADP(+) = (2S)-2-acetolactate + NADPH + H(+) [RHEA:22068]
  (2R,3R)-2,3-dihydroxy-3-methylpentanoate + NADP(+) = (S)-2-ethyl-2-hydroxy-3-oxobutanoate + NADPH + H(+) [RHEA:13493]
Step 3 of 4: dihydroxy-acid dehydratase (EC 4.2.1.9). Genes: ilvD (EXE59_22345, A0A4Z1CN61)
  (2R,3R)-2,3-dihydroxy-3-methylpentanoate = (S)-3-methyl-2-oxopentanoate + H2O [RHEA:27694]
  (2R)-2,3-dihydroxy-3-methylbutanoate = 3-methyl-2-oxobutanoate + H2O [RHEA:24809]
Step 4 of 4: branched-chain-amino-acid transaminase (EC 2.6.1.42). Genes: EXE59_22240 (A0A4Z1CN42)
  L-leucine + 2-oxoglutarate = 4-methyl-2-oxopentanoate + L-glutamate [RHEA:18321]
  L-isoleucine + 2-oxoglutarate = (S)-3-methyl-2-oxopentanoate + L-glutamate [RHEA:24801]
  L-valine + 2-oxoglutarate = 3-methyl-2-oxobutanoate + L-glutamate [RHEA:24813]
